Organism: Zea mays
Source: MapMan bin assignment (MapMan store resource 537)

Auxiliary factor (2):
LOC100383027, Zm00001d044661

MCM8-9 auxiliary complex (1):
LOC103635777

CDC45-recruitment factor (1):
- LOC100279993 (uncharacterized LOC100279993)

Replicated checkpoint protein (2):
LOC100216554, LOC103634545

GINS fork maintenance complex (7):
LOC100193079 LOC100280623 LOC100280879 LOC100283372 LOC100285950 Zm00001d007227 Zm00001d010541

MapMan bin: Cell division > DNA replication > initiation
Identifier: 13.1.2
Parent bin: Cell division > DNA replication
Child terms with annotated genes: Cell division > DNA replication > initiation > auxiliary factor (CDC45) (2); Cell division > DNA replication > initiation > MCM8-9 auxiliary complex (1); Cell division > DNA replication > initiation > CDC45-recruitment factor (MCM10) (1); Cell division > DNA replication > initiation > replicated DNA checkpoint protein (TopBP1) (2); Cell division > DNA replication > initiation > GINS DNA replication fork maintenance complex (7)
